Prephenate biosynthesis in Weizmannia acidilactici

Class: Metabolic intermediate biosynthesis. Proteins placed by automatic annotation (unreviewed entries).

Sub-pathway: prephenate from chorismate
Step 1 of 1: chorismate mutase (EC 5.4.99.5). Genes: aroH (BpJC7_29070, A0A5J4JR66)
  chorismate = prephenate [RHEA:13897]
